# POPDC2
Organism: Homo sapiens
Evidence: text mining, prediction, high-throughput screens or automatic expansion of pathway diagrams; not curated as such by hand
Identifier: Q9HBU9
Protein name: Popeye domain-containing protein 2

Text-mined or predicted regulation:
STAT1 (Signal transducer and activator of transcription 1-alpha/beta) regulates transcription of POPDC2 [PAZAR, DoRothEA confidence D; PMID 17558387]
Transcription factors without a cited paper, each regulates transcription of POPDC2: FOS, GATA2, HNF4A, MITF, TFAP2C, TP53 [PAZAR, DoRothEA confidence D]; ZNF589 [ReMap, DoRothEA confidence D]